Oxidative phosphorylation - Thermococcus aciditolerans
KEGG pathway them00190
Organism: Thermococcus aciditolerans (Prokaryotes > Archaea > Methanobacteriota > Thermococcus)
Genes are placed on KEGG's reference pathway by orthology. The organism may not use every step.
Class: Metabolism > Energy metabolism

[Reactions]
- Ubiquinone + NADH + H+ => Ubiquinol + NAD+. Ubiquinone + NADH + H+ + 4 H+ <=> Ubiquinol + NAD+ + 4 H+ (R11945, EC 7.1.1.2). Catalysed by NADH-quinone oxidoreductase subunit B: FPV09_03655; NADH-quinone oxidoreductase subunit C: FPV09_03660; NADH-quinone oxidoreductase subunit D: FPV09_03665; NADH-quinone oxidoreductase subunit E: nuoE (FPV09_06560); NADH-quinone oxidoreductase subunit F: nuoF (FPV09_06555); NADH-quinone oxidoreductase subunit H: FPV09_03650; NADH-quinone oxidoreductase subunit I: nuoI (FPV09_03670); NADH-quinone oxidoreductase subunit M: FPV09_03645; NADH-quinone oxidoreductase subunit N: FPV09_03640.

[Other genes on the map]
- FPV09_08160: ATP synthase subunit A [K02117; EC 7.1.2.2, 7.2.2.1]
- FPV09_08155: ATP synthase subunit B [K02118]
- FPV09_08170: V-type ATP synthase subunit C [K02119]
- FPV09_08150: V-type ATP synthase subunit D [K02120]
- FPV09_08175: V-type ATP synthase subunit E [K02121]
- FPV09_08165: V-type ATP synthase subunit F [K02122]
- FPV09_08190: V-type ATP synthase subunit H [K02107]
- FPV09_08185: V-type ATP synthase subunit I [K02123]
- FPV09_08180: V-type ATP synthase subunit K [K02124]
- FPV09_07005: inorganic diphosphatase [K01507; EC 3.6.1.1]

[Modules complete in this genome]
- V/A-type ATPase, prokaryotes (M00159)
